Ubiquinone biosynthesis in Aliivibrio salmonicida LFI1238

Class: Cofactor biosynthesis. Proteins placed by automatic annotation (unreviewed entries).

Member: chorismate lyase (EC 4.1.3.40). Genes: ubiC (VSAL_I2896, B6ENU3)
  chorismate = 4-hydroxybenzoate + pyruvate [RHEA:16505]
Member: 2-methoxy-6-polyprenyl-1,4-benzoquinol methylase (EC 2.1.1.201); demethylmenaquinone methyltransferase (EC 2.1.1.163). Genes: ubiE (VSAL_I2996, B6EHA4)
  a 2-methoxy-6-(all-trans-polyprenyl)benzene-1,4-diol + S-adenosyl-L-methionine = a 5-methoxy-2-methyl-3-(all-trans-polyprenyl)benzene-1,4-diol + S-adenosyl-L-homocysteine + H(+) [RHEA:28286]
  a 2-demethylmenaquinol + S-adenosyl-L-methionine = a menaquinol + S-adenosyl-L-homocysteine + H(+) [RHEA:42640]
Member: 3-demethylubiquinol 3-O-methyltransferase (EC 2.1.1.64); 2-polyprenyl-6-hydroxyphenol methylase (EC 2.1.1.222). Genes: ubiG (VSAL_I1768, B6EN42)
  a 3-demethylubiquinol + S-adenosyl-L-methionine = a ubiquinol + S-adenosyl-L-homocysteine + H(+) [RHEA:44380]
  a 3-(all-trans-polyprenyl)benzene-1,2-diol + S-adenosyl-L-methionine = a 2-methoxy-6-(all-trans-polyprenyl)phenol + S-adenosyl-L-homocysteine + H(+) [RHEA:31411]
Other members. Genes: ubiJ (VSAL_I2997, B6EHA5), ubiF (VSAL_I0997, B6EIN9), VSAL_I2537 (B6EKP1), ubiH (VSAL_I2538, B6EKP2), ubiV (VSAL_I0604, B6ENE8), ubiU (VSAL_I0605, B6ENE9), ubiT (VSAL_I0607, B6ENF1), ubiK (VSAL_I0088, B6EP34), ubiD (VSAL_I0150, B6EPA8)
